ascorbate recycling (cytosolic) in Ascophyllum nodosum
Subsystem of 16bestgem Ascophyllum nodosum MALE, a genome-scale metabolic model of Ascophyllum nodosum. It holds 4 reactions and 7 genes.

1. NADH:monodehydroascorbate oxidoreductase
   2 monodehydroascorbate radical + NADH → H+ + 2 L-ascorbate + NAD+  (cytosol)
   Genes: (A_nodosum_M_contig1222_2_2) or (A_nodosum_M_contig547_47_1) or (A_nodosum_M_contig547_47_1 and A_nodosum_M_contig1222_2_2)

2. ascorbate oxidase
   an oxidized electron carrier + 2 L-ascorbate + 2 H+ → 2 monodehydroascorbate radical + a reduced two electron carrier  (cytosol)

3. rxn02280
   2 monodehydroascorbate radical → L-ascorbate + dehydroascorbate + 2 H+  (cytosol)

4. Glutathione:dehydroascorbate oxidoreductase
   dehydroascorbate + 2 glutathione → L-ascorbate + glutathione disulfide  (cytosol)
   Genes: (A_nodosum_M_contig61_34_1) or (A_nodosum_M_contig234_39_1) or (A_nodosum_M_contig15_17_1) or (A_nodosum_M_contig94_73_2) or (A_nodosum_M_contig53_14_1)

Genes: A_nodosum_M_contig1222_2_2, A_nodosum_M_contig547_47_1, A_nodosum_M_contig61_34_1, A_nodosum_M_contig234_39_1, A_nodosum_M_contig15_17_1, A_nodosum_M_contig94_73_2, A_nodosum_M_contig53_14_1